A KEGG organism pathway
Organism: Paracoccus sanguinis (Prokaryotes > Bacteria > Alphaproteobacteria > Paracoccus)
Projected from a reference pathway through KEGG orthologs, so not all of it need apply to this organism.

## Reaction sequence 1 (genes listed for only part of it)
(1) Hydroxyproline <=> cis-4-Hydroxy-D-proline (R03296, EC 5.1.1.8). Catalysed by 4-hydroxyproline epimerase: HGN31_03535.
(2) cis-4-Hydroxy-D-proline => 1-Pyrroline-4-hydroxy-2-carboxylate. Reaction R11428. No gene is listed for this step.
(3) 1-Pyrroline-4-hydroxy-2-carboxylate => 2,5-Dioxopentanoate. 1-Pyrroline-4-hydroxy-2-carboxylate + H2O <=> 2,5-Dioxopentanoate + Ammonia (R02280, EC 3.5.4.22). Catalysed by 1-pyrroline-4-hydroxy-2-carboxylate deaminase: HGN31_03565.
(4) 2,5-Dioxopentanoate => 2-Oxoglutarate. 2,5-Dioxopentanoate + NADP+ + H2O <=> 2-Oxoglutarate + NADPH + H+ (R00264, EC 1.2.1.26). Catalysed by 2,5-dioxopentanoate dehydrogenase: HGN31_08375.

## Further reactions
D-Ornithine <=> 5-Amino-2-oxopentanoic acid. D-Ornithine + 2-Oxo acid <=> 5-Amino-2-oxopentanoic acid + D-Amino acid (R02459, EC 2.6.1.21). Catalysed by D-alanine transaminase: HGN31_05720.
D-Arginine <=> 5-Guanidino-2-oxopentanoate. D-Arginine + 2-Oxo acid <=> 5-Guanidino-2-oxopentanoate + D-Amino acid (R02924, EC 2.6.1.21). Catalysed by D-alanine transaminase: HGN31_05720.
L-Alanine <=> D-Alanine (R00401, EC 5.1.1.1). Catalysed by alanine racemase: alr (HGN31_14980).
D-Alanine <=> Pyruvate. D-Alanine + 2-Oxoglutarate <=> Pyruvate + D-Glutamate (R01148, EC 2.6.1.21). Catalysed by D-alanine transaminase: HGN31_05720.
D-Alanine => D-Alanyl-D-alanine. ATP + 2 D-Alanine <=> ADP + Orthophosphate + D-Alanyl-D-alanine (R01150, EC 6.3.2.4). Catalysed by D-alanine-D-alanine ligase: HGN31_11620.
D-Alanine <=> Pyruvate. D-Amino acid + Pyruvate <=> 2-Oxo acid + D-Alanine (R01344, EC 2.6.1.21). Catalysed by D-alanine transaminase: HGN31_05720.
D-Glutamine => D-Glutamate. D-Glutamine + H2O <=> D-Glutamate + Ammonia (R01579, EC 3.5.1.2). Catalysed by phosphoribosylformylglycinamidine synthase subunit PurQ / glutaminase: purQ (HGN31_07550).
D-Glutamate => UDP-N-acetylmuramoyl-L-alanyl-D-glutamate. ATP + UDP-N-acetylmuramoyl-L-alanine + D-Glutamate <=> ADP + Orthophosphate + UDP-N-acetylmuramoyl-L-alanyl-D-glutamate (R02783, EC 6.3.2.9). Catalysed by UDP-N-acetylmuramoylalanine--D-glutamate ligase: HGN31_11590.
L-Glutamate <=> D-Glutamate (R00260, EC 5.1.1.3). Catalysed by glutamate racemase: HGN31_13265.
D-Phenylalanine => Phenylpyruvate. D-Phenylalanine + H2O + Quinone <=> Phenylpyruvate + Ammonia + Hydroquinone (R01374, EC 1.4.5.1). Catalysed by D-amino-acid dehydrogenase: HGN31_06960.
D-Phenylalanine <=> Phenylpyruvate. D-Phenylalanine + 2-Oxoglutarate <=> Phenylpyruvate + D-Glutamate (R01582, EC 2.6.1.21). Catalysed by D-alanine transaminase: HGN31_05720.
LL-2,6-Diaminoheptanedioate <=> meso-2,6-Diaminoheptanedioate (R02735, EC 5.1.1.7). Catalysed by diaminopimelate epimerase: HGN31_09030.
meso-2,6-Diaminoheptanedioate => L-Lysine. meso-2,6-Diaminoheptanedioate <=> L-Lysine + CO2 (R00451, EC 4.1.1.20). Catalysed by diaminopimelate decarboxylase: HGN31_00835, lysA (HGN31_10650).
D-Lysine => 6-Amino-2-oxohexanoate. D-Lysine + 2-Oxo acid <=> 6-Amino-2-oxohexanoate + D-Amino acid (R02851, EC 2.6.1.21). Catalysed by D-alanine transaminase: HGN31_05720.

This pathway is D-Amino acid metabolism - Paracoccus sanguinis.
KEGG pathway psan00470
Class: Metabolism > Metabolism of other amino acids
